# Nucleotide excision repair - Enterobacter asburiae L1
KEGG pathway eau03420
Organism: Enterobacter asburiae L1 (Prokaryotes > Bacteria > Enterobacteria > Enterobacter)
Derived from the reference map by orthology, which does not show that the pathway is active here.
Class: Genetic Information Processing > Replication and repair

## Genes
DI57_10210: transcription-repair coupling factor [K03723; EC 5.6.2.4]
DI57_16945: excinuclease ABC subunit A [K03701]
DI57_12050: excinuclease ABC subunit B [K03702]
uvrC (DI57_05210): excinuclease ABC subunit C [K03703]
uvrD (DI57_19420): DNA-dependent helicase II [K03657; EC 5.6.2.4]
DI57_18740: DNA polymerase I [K02335; EC 2.7.7.7]
ligA (DI57_03200): NAD-dependent DNA ligase LigA [K01972; EC 6.5.1.2]
ligB (DI57_18005): NAD-dependent DNA ligase LigB [K01972; EC 6.5.1.2]
